Organism: Amborella trichopoda
Source: MapMan bin assignment (PLAZA 5.0)

Genes assigned to this bin (1):
- ATR0787G209

MapMan bin: RNA processing > pre-mRNA splicing > spliceosome-associated non-snRNP MOS4-associated complex (MAC) > core components > component MAC3
Identifier: 16.2.5.1.4
Parent bin: RNA processing > pre-mRNA splicing > spliceosome-associated non-snRNP MOS4-associated complex (MAC) > core components
